Cell cycle organisation > cell cycle control > cyclin-dependent regulation > cyclin activities > cyclin (CYCJ)
Tarenaya hassleriana, MapMan bin assignment (PLAZA 5.0)

Identifier: 13.1.1.1.6
Parent bin: Cell cycle organisation > cell cycle control > cyclin-dependent regulation > cyclin activities

Genes assigned to this bin (1):
- THA.LOC104824117
